Organism: Mus musculus (translated from human by orthology)
Evidence: text mining, prediction, high-throughput screens or automatic expansion of pathway diagrams; not curated as such by hand

Text-mined or predicted regulation:
- Rps6ka3 (Ribosomal protein S6 kinase alpha-3) acts on [this gene product] [NetworKIN; PMID 17570479]
- Transcription factors without a cited paper, each regulates transcription of [this gene product]: Ctcf, Gabpa, Rad21 [ENCODE-proximal]; Egr1, Fos, Foxa1, Foxp1, Gata2, Tfap2c [PAZAR, DoRothEA confidence D]; Ets1 [JASPAR, PAZAR, DoRothEA confidence C]; Glyr1, Mynn, Nfyb, Smad5, Znf207, Znf318 [ReMap, DoRothEA confidence D]; Irf9 [HOCOMOCO, ReMap, DoRothEA confidence C]; Myb [RegNetwork, TRED, DoRothEA confidence D]
- Phosphorylation at Ser471 by Rps6ka3 [KEA; PMID 17570479]

Target: Wars1
Identifier: P32921
Protein name: Tryptophan--tRNA ligase, cytoplasmic